L-proline degradation into L-glutamate in Rhizobium metallidurans

Class: Amino-acid degradation. Proteins placed by automatic annotation (unreviewed entries).

Sub-pathway: L-glutamate from L-proline
Step 2 of 2: L-glutamate gamma-semialdehyde dehydrogenase (EC 1.2.1.88); proline dehydrogenase (EC 1.5.5.2). Genes: GGQ67_000706 (A0A7W6CL88)
  L-glutamate 5-semialdehyde + NAD(+) + H2O = L-glutamate + NADH + 2 H(+) [RHEA:30235]
  L-proline + a quinone = (S)-1-pyrroline-5-carboxylate + a quinol + H(+) [RHEA:23784]
